L-homocysteine biosynthesis in Natronomonas salsuginis

Class: Amino-acid biosynthesis. Proteins placed by automatic annotation (unreviewed entries).

Sub-pathway: L-homocysteine from S-adenosyl-L-homocysteine
Step 1 of 1: adenosylhomocysteinase (EC 3.13.2.1). Genes: ahcY (DM868_06525, A0A4U5JBD4)
  S-adenosyl-L-homocysteine + H2O = L-homocysteine + adenosine [RHEA:21708]
